5-phospho-alpha-D-ribose 1-diphosphate biosynthesis in Glareola pratincola

Class: Metabolic intermediate biosynthesis. Proteins placed by automatic annotation (unreviewed entries).

Sub-pathway: 5-phospho-alpha-D-ribose 1-diphosphate from D-ribose 5-phosphate (route I)
Step 1 of 1: ribose-phosphate diphosphokinase (EC 2.7.6.1). Genes: Prps2 (GLAPRA_R13800, A0A7L4LZV4)
  D-ribose 5-phosphate + ATP = 5-phospho-alpha-D-ribose 1-diphosphate + AMP + H(+) [RHEA:15609]
